Organism: Treponema vincentii F0403. Proteins placed by automatic annotation (unreviewed entries).

Member: apolipoprotein N-acyltransferase (EC 2.3.1.269). Genes: lnt (HMPREF1222_00147, S3LTR0), lnt (HMPREF1222_00491, S3MEX8)
  N-terminal S-1,2-diacyl-sn-glyceryl-L-cysteinyl-[lipoprotein] + a glycerophospholipid = N-acyl-S-1,2-diacyl-sn-glyceryl-L-cysteinyl-[lipoprotein] + a 2-acyl-sn-glycero-3-phospholipid + H(+) [RHEA:48228]

Pathway: lipoprotein biosynthesis (N-acyl transfer) (protein modification) in Treponema vincentii F0403.
